7-cyano-7-deazaguanine biosynthesis in Treponema brennaborense DSM 12168

Class: Purine metabolism. Proteins placed by automatic annotation (unreviewed entries).

Member: 6-carboxytetrahydropterin synthase (EC 4.1.2.50). Genes: Trebr_0750 (F4LIE6)
  7,8-dihydroneopterin 3'-triphosphate + H2O = 6-carboxy-5,6,7,8-tetrahydropterin + triphosphate + acetaldehyde + 2 H(+) [RHEA:27966]
